L-leucine biosynthesis in Bordetella genomosp. 10

Class: Amino-acid biosynthesis. Proteins placed by automatic annotation (unreviewed entries).

Sub-pathway: L-leucine from 3-methyl-2-oxobutanoate
Step 1 of 4: 2-isopropylmalate synthase (EC 2.3.3.13). Genes: leuA (CAL29_31235, A0A261S4J3), leuA (CAL29_08610, A0A261SN07)
  3-methyl-2-oxobutanoate + acetyl-CoA + H2O = (2S)-2-isopropylmalate + CoA + H(+) [RHEA:21524]
Step 2 of 4: 3-isopropylmalate dehydratase (EC 4.2.1.33). Genes: leuD (CAL29_18105, A0A261RZA5), CAL29_18110 (A0A261S0E9), leuD (CAL29_18720, A0A261S0R6), leuC (CAL29_18725, A0A261S5U7)
  (2R,3S)-3-isopropylmalate = (2S)-2-isopropylmalate [RHEA:32287]
Step 3 of 4: 3-isopropylmalate dehydrogenase (EC 1.1.1.85). Genes: leuB (CAL29_18715, A0A261RZL9)
  (2R,3S)-3-isopropylmalate + NAD(+) = 4-methyl-2-oxopentanoate + CO2 + NADH [RHEA:32271]
Step 4 of 4: branched-chain-amino-acid transaminase (EC 2.6.1.42). Genes: ilvE (CAL29_25540, A0A261S3B6)
  L-isoleucine + 2-oxoglutarate = (S)-3-methyl-2-oxopentanoate + L-glutamate [RHEA:24801]
  L-leucine + 2-oxoglutarate = 4-methyl-2-oxopentanoate + L-glutamate [RHEA:18321]
  L-valine + 2-oxoglutarate = 3-methyl-2-oxobutanoate + L-glutamate [RHEA:24813]
